Organism: Pseudomonas vancouverensis. Proteins placed by automatic annotation (unreviewed entries).

Sub-pathway: D-ribose 5-phosphate from beta-D-ribopyranose
Step 1 of 2: D-ribose pyranase (EC 5.4.99.62). Genes: rbsD (EIY72_04175, A0A1H2MSW1)
  beta-D-ribopyranose = beta-D-ribofuranose [RHEA:25432]
Step 2 of 2: ribokinase (EC 2.7.1.15). Genes: rbsK (EIY72_04180, A0A1H2MV07)
  D-ribose + ATP = D-ribose 5-phosphate + ADP + H(+) [RHEA:13697]

Pathway: D-ribose degradation (carbohydrate metabolism) in Pseudomonas vancouverensis.
